7,8-dihydroneopterin triphosphate biosynthesis in Vreelandella arcis

Class: Cofactor biosynthesis. Proteins placed by automatic annotation (unreviewed entries).

Sub-pathway: 7,8-dihydroneopterin triphosphate from GTP
Step 1 of 1: GTP cyclohydrolase I (EC 3.5.4.16). Genes: folE (SAMN04487951_102129, A0A1G9YEE9)
  GTP + H2O = 7,8-dihydroneopterin 3'-triphosphate + formate + H(+) [RHEA:17473]
